A KEGG organism pathway
Organism: Paenibacillus peoriae (Prokaryotes > Bacteria > Bacilli > Paenibacillus)
The steps and any description are KEGG's general ones. This genome's genes are matched to them by orthology.

Interactions and regulation (reference wiring, genes placed by orthology):
  ABE82_18845 [ptsI]/ABE82_16055 [ptsI] activates ABE82_15980 [ptsH]/ABE82_18850 [ptsH] by phosphorylation.
  ABE82_15980 [ptsH]/ABE82_18850 [ptsH] activates ABE82_00565 [crr], ABE82_19540 [nagE], ABE82_05585 [scrA]/ABE82_03645 [scrA]/ABE82_01475 [scrA], ABE82_20055 [bglF] group (ABE82_20055 [bglF], ABE82_12825 [bglF], ABE82_08660 [bglF], ABE82_06800 [bglF], ABE82_17965 [bglF], ABE82_21385 [bglF], ABE82_03195 [bglF], ABE82_20810 [bglF], ABE82_06810 [bglF], ABE82_19625 [bglF], ABE82_11470 [bglF]), the complex of ABE82_03135 [treB] + ABE82_00565 [crr], the complex of ABE82_20090 [celB] group (ABE82_20090 [celB], ABE82_12225 [celB], ABE82_24835 [celB], ABE82_16265 [celB]) + ABE82_20100 [celA] group (ABE82_20100 [celA], ABE82_12215 [celA], ABE82_24845 [celA], ABE82_13610 [celA], ABE82_16275 [celA]) + ABE82_20085 [celC] group (ABE82_20085 [celC], ABE82_12220 [celC], ABE82_24840 [celC], ABE82_16280 [celC]), ABE82_18810 [cmtB]/ABE82_18820 [mtlA], the complex of ABE82_12780 [manZ] + ABE82_12775 [manY] + ABE82_12765 [manXa]/ABE82_12770 [manX], the complex of ABE82_13100 [gatB] + ABE82_13095 [gatC] + ABE82_13070 [gatA], ABE82_18405 [ulaA], ABE82_16060 [ptsG]/ABE82_18855 [ptsG] and ABE82_25350 [manP] by phosphorylation.
  ABE82_00565 [crr] is linked to D-Glucose 6-phosphate (relation type not given).
  The complex of ABE82_12780 [manZ] + ABE82_12775 [manY] + ABE82_12765 [manXa]/ABE82_12770 [manX] is linked to D-Mannose 6-phosphate (relation type not given).
  ABE82_16060 [ptsG]/ABE82_18855 [ptsG] is linked to D-Glucose 6-phosphate (relation type not given).
  ABE82_19540 [nagE] is linked to N-Acetyl-D-glucosamine 6-phosphate (relation type not given).
  ABE82_00565 [crr] is linked to Maltose 6'-phosphate/D-Glucose 6-phosphate (relation type not given).
  ABE82_20055 [bglF] group is linked to Arbutin 6-phosphate/Salicin 6-phosphate (relation type not given).
  ABE82_05585 [scrA]/ABE82_03645 [scrA]/ABE82_01475 [scrA] is linked to Sucrose 6-phosphate (relation type not given).
  ABE82_00565 [crr] is linked to Arbutin 6-phosphate/Salicin 6-phosphate/6-Phospho-beta-D-glucosyl-(1,4)-D-glucose (relation type not given).
  ABE82_00565 [crr] is linked to N-Acetylmuramic acid 6-phosphate (relation type not given).
  The complex of ABE82_03135 [treB] + ABE82_00565 [crr] is linked to alpha,alpha'-Trehalose 6-phosphate (relation type not given).
  The complex of ABE82_13100 [gatB] + ABE82_13095 [gatC] + ABE82_13070 [gatA] is linked to Galactitol 1-phosphate (relation type not given).
  ABE82_25350 [manP] activates D-Mannose 6-phosphate by phosphorylation.
  ABE82_18810 [cmtB]/ABE82_18820 [mtlA] is linked to D-Mannitol 1-phosphate (relation type not given).
  ABE82_18405 [ulaA] is linked to L-Ascorbate 6-phosphate (relation type not given).
  The complex of ABE82_20090 [celB] group + ABE82_20100 [celA] group + ABE82_20085 [celC] group is linked to N,N'-Diacetylchitobiose 6'-phosphate/6-Phospho-beta-D-glucosyl-(1,4)-D-glucose (relation type not given).
  ABE82_15980 [ptsH]/ABE82_18850 [ptsH] activates ABE82_01190 [fruA] group (ABE82_01190 [fruA], ABE82_08615 [fruA], ABE82_01185 [fruAb], ABE82_01180 [fruB]) by phosphorylation.
  D-Glucose is linked to ABE82_00565 [crr] (relation type not given).
  D-Mannose is linked to the complex of ABE82_12780 [manZ] + ABE82_12775 [manY] + ABE82_12765 [manXa]/ABE82_12770 [manX] (relation type not given).
  ABE82_08610 [fruK] is linked to beta-D-Fructose 1,6-bisphosphate (relation type not given).
  N-Acetyl-D-glucosamine is linked to ABE82_19540 [nagE] (relation type not given).
  Maltose/D-Glucose is linked to ABE82_00565 [crr] (relation type not given).
  D-Glucose/D-Glucoside is linked to ABE82_16060 [ptsG]/ABE82_18855 [ptsG] (relation type not given).
  Sucrose is linked to ABE82_05585 [scrA]/ABE82_03645 [scrA]/ABE82_01475 [scrA] (relation type not given).
  Arbutin/Salicin is linked to ABE82_20055 [bglF] group (relation type not given).
  Arbutin/Salicin/Cellobiose is linked to ABE82_00565 [crr] (relation type not given).
  alpha,alpha-Trehalose is linked to the complex of ABE82_03135 [treB] + ABE82_00565 [crr] (relation type not given).
  N-Acetylmuramate is linked to ABE82_00565 [crr] (relation type not given).
  Galactitol is linked to the complex of ABE82_13100 [gatB] + ABE82_13095 [gatC] + ABE82_13070 [gatA] (relation type not given).
  Mannitol is linked to ABE82_18810 [cmtB]/ABE82_18820 [mtlA] (relation type not given).
  D-Mannose activates ABE82_25350 [manP] by phosphorylation.
  Ascorbate is linked to ABE82_18405 [ulaA] (relation type not given).
  Cellobiose/Chitobiose is linked to the complex of ABE82_20090 [celB] group + ABE82_20100 [celA] group + ABE82_20085 [celC] group (relation type not given).

Genes:
  ABE82_18845: phosphoenolpyruvate-protein phosphotransferase [K08483; EC 2.7.3.9]
  ABE82_16055: phosphoenolpyruvate-protein phosphotransferase [K08483; EC 2.7.3.9]
  ABE82_15980: PTS sugar transporter [K02784]
  ABE82_18850: PTS maltose transporter subunit IIBC [K02784]
  ABE82_16060: PTS glucose transporter subunit IIA [K20118; EC 2.7.1.199]
  ABE82_18855: PTS system glucose-specific transporter subunit IICBA [K20118; EC 2.7.1.199]
  ABE82_00565: PTS glucose transporter subunit IIA [K02777; EC 2.7.1.-]
  ABE82_19540: PTS sugar transporter [K02804; EC 2.7.1.193]
  ABE82_01315: PTS system transporter subunit IICB [K20108; EC 2.7.1.208]
  ABE82_05585: PTS sugar transporter subunit IIA [K02810; EC 2.7.1.211]
  ABE82_03645: PTS sugar transporter [K02810; EC 2.7.1.211]
  ABE82_01475: PTS sugar transporter subunit IIA [K02810; EC 2.7.1.211]
  ABE82_20055: PTS beta-glucoside transporter subunit IIABC [K02757; EC 2.7.1.-]
  ABE82_12825: hypothetical protein [K02757; EC 2.7.1.-]
  ABE82_08660: PTS beta-glucoside transporter subunit IIABC [K02757; EC 2.7.1.-]
  ABE82_06800: PTS glucose transporter subunit IIABC [K02757; EC 2.7.1.-]
  ABE82_17965: PTS beta-glucoside transporter subunit IIABC [K02757; EC 2.7.1.-]
  ABE82_21385: PTS sugar transporter subunit IIBC [K02757; EC 2.7.1.-]
  ABE82_03195: PTS beta-glucoside transporter subunit IIABC [K02757; EC 2.7.1.-]
  ABE82_20810: PTS beta-glucoside transporter subunit IIABC [K02757; EC 2.7.1.-]
  ABE82_06810: PTS beta-glucoside transporter subunit IIA [K02757; EC 2.7.1.-]
  ABE82_19625: PTS beta-glucoside transporter subunit IIABC [K02757; EC 2.7.1.-]
  ABE82_11470: PTS beta-glucoside transporter subunit IIABC [K02757; EC 2.7.1.-]
  ABE82_03135: PTS beta-glucoside transporter subunit IIABC [K02819; EC 2.7.1.201]
  ABE82_25350: PTS mannose transporter subunit IIABC [K25814; EC 2.7.1.191]
  ABE82_18810: PTS mannitol transporter subunit IIA [K02798; EC 2.7.1.197]
  ABE82_18820: PTS system mannitol-specific transporter subunit IIBC [K02800; EC 2.7.1.197]
  ABE82_20085: PTS mannitol transporter subunit IIA [K02759; EC 2.7.1.196, 2.7.1.205]
  ABE82_12220: PTS dihydroxyacetone transporter [K02759; EC 2.7.1.196, 2.7.1.205]
  ABE82_24840: PTS dihydroxyacetone transporter [K02759; EC 2.7.1.196, 2.7.1.205]
  ABE82_16280: PTS mannose transporter subunit IIA [K02759; EC 2.7.1.196, 2.7.1.205]
  ABE82_20100: PTS cellobiose transporter subunit IIB [K02760; EC 2.7.1.196, 2.7.1.205]
  ABE82_12215: PTS cellobiose transporter subunit IIB [K02760; EC 2.7.1.196, 2.7.1.205]
  ABE82_24845: PTS mannose transporter subunit IIB [K02760; EC 2.7.1.196, 2.7.1.205]
  ABE82_13610: PTS sugar transporter [K02760; EC 2.7.1.196, 2.7.1.205]
  ABE82_16275: PTS cellobiose transporter subunit IIB [K02760; EC 2.7.1.196, 2.7.1.205]
  ABE82_20090: PTS lactose transporter subunit IIC [K02761]
  ABE82_12225: oligo-beta-mannoside permease IIC protein [K02761]
  ABE82_24835: oligo-beta-mannoside permease IIC protein [K02761]
  ABE82_16265: PTS cellbiose transporter subunit IIC [K02761]
  ABE82_12765: PTS mannose transporter subunit IID [K02793; EC 2.7.1.191]
  ABE82_12770: PTS friuctose transporter subunit IIB [K02794; EC 2.7.1.191]
  ABE82_12775: PTS mannose transporter subunit IIC [K02795]
  ABE82_12780: PTS mannose transporter subunit IID [K02796]
  ABE82_13070: hypothetical protein [K02773; EC 2.7.1.200]
  ABE82_13100: PTS galactitol transporter subunit IIB [K02774; EC 2.7.1.200]
  ABE82_13095: PTS galactitol transporter subunit IIC [K02775]
  ABE82_18405: membrane protein [K03475]
  ABE82_01190: FruA [K02770; EC 2.7.1.202]
  ABE82_08615: PTS fructose transporter subunit IIC [K02770; EC 2.7.1.202]
  ABE82_01185: PTS fructose transporter subunit IIB [K02769; EC 2.7.1.202]
  ABE82_01180: PTS galactitol transporter subunit IIB [K02768; EC 2.7.1.202]
  ABE82_08610: phosphofructokinase [K00882; EC 2.7.1.56]

This pathway is Phosphotransferase system (PTS) - Paenibacillus peoriae.
KEGG pathway ppeo02060
Class: Environmental Information Processing > Membrane transport
